A KEGG organism pathway
Organism: Hydrogenophaga crocea (Prokaryotes > Bacteria > Betaproteobacteria > Hydrogenophaga)
Projected from a reference pathway through KEGG orthologs, so not all of it need apply to this organism.

Reactions
- dTDP-glucose => dTDP-4-oxo-6-deoxy-D-glucose. dTDP-glucose <=> dTDP-4-oxo-6-deoxy-D-glucose + H2O (R06513, EC 4.2.1.46). Catalysed by dTDP-glucose 4,6-dehydratase: rfbB (G9Q37_18435).
- (S)-4-Hydroxymandelate => 4-Hydroxyphenylglyoxylate. (S)-4-Hydroxymandelate + Oxygen <=> 4-Hydroxyphenylglyoxylate + Hydrogen peroxide (R06633, EC 1.1.3.46). Catalysed by 4-hydroxymandelate oxidase: G9Q37_19195.

Name of this pathway: Biosynthesis of vancomycin group antibiotics - Hydrogenophaga crocea
KEGG pathway hcz01055
Class: Metabolism > Metabolism of terpenoids and polyketides
